IMP biosynthesis via de novo pathway in Bartonella henselae str. Houston-1

Class: Purine metabolism. Proteins placed by automatic annotation (unreviewed entries).

Sub-pathway: N(1)-(5-phospho-D-ribosyl)glycinamide from 5-phospho-alpha-D-ribose 1-diphosphate
Step 1 of 2: amidophosphoribosyltransferase (EC 2.4.2.14). Genes: purF (BH05240, A0A0H3LXW3)
  5-phospho-beta-D-ribosylamine + L-glutamate + diphosphate = 5-phospho-alpha-D-ribose 1-diphosphate + L-glutamine + H2O [RHEA:14905]
Step 2 of 2: phosphoribosylamine--glycine ligase (EC 6.3.4.13). Genes: purD (BH04270, A0A0H3M4Z7)
  5-phospho-beta-D-ribosylamine + glycine + ATP = N(1)-(5-phospho-beta-D-ribosyl)glycinamide + ADP + phosphate + H(+) [RHEA:17453]

Sub-pathway: N(2)-formyl-N(1)-(5-phospho-D-ribosyl)glycinamide from N(1)-(5-phospho-D-ribosyl)glycinamide (10-formyl THF route)
Step 1 of 1: phosphoribosylglycinamide formyltransferase 1 (EC 2.1.2.2). Genes: purN (BH09570, A0A0R4J8H3)
  N(1)-(5-phospho-beta-D-ribosyl)glycinamide + (6R)-10-formyltetrahydrofolate = N(2)-formyl-N(1)-(5-phospho-beta-D-ribosyl)glycinamide + (6S)-5,6,7,8-tetrahydrofolate + H(+) [RHEA:15053]

Sub-pathway: 5-amino-1-(5-phospho-D-ribosyl)imidazole from N(2)-formyl-N(1)-(5-phospho-D-ribosyl)glycinamide
Step 1 of 2: phosphoribosylformylglycinamidine synthase (EC 6.3.5.3). Genes: purS (BH09720, A0A0H3LWZ9)
  N(2)-formyl-N(1)-(5-phospho-beta-D-ribosyl)glycinamide + L-glutamine + ATP + H2O = 2-formamido-N(1)-(5-O-phospho-beta-D-ribosyl)acetamidine + L-glutamate + ADP + phosphate + H(+) [RHEA:17129]

Sub-pathway: 5-amino-1-(5-phospho-D-ribosyl)imidazole-4-carboxylate from 5-amino-1-(5-phospho-D-ribosyl)imidazole (N5-CAIR route)
Step 1 of 2: 5-(carboxyamino)imidazole ribonucleotide synthase (EC 6.3.4.18). Genes: purK (BH14300, A0A0H3LYE4)
  5-amino-1-(5-phospho-beta-D-ribosyl)imidazole + hydrogencarbonate + ATP = 5-carboxyamino-1-(5-phospho-D-ribosyl)imidazole + ADP + phosphate + 2 H(+) [RHEA:19317]
Step 2 of 2: 5-(carboxyamino)imidazole ribonucleotide mutase (EC 5.4.99.18). Genes: purE (BH14290, A0A0H3M6R1)
  5-carboxyamino-1-(5-phospho-D-ribosyl)imidazole + H(+) = 5-amino-1-(5-phospho-D-ribosyl)imidazole-4-carboxylate [RHEA:13193]

Sub-pathway: 5-amino-1-(5-phospho-D-ribosyl)imidazole-4-carboxamide from 5-amino-1-(5-phospho-D-ribosyl)imidazole-4-carboxylate
Step 2 of 2: adenylosuccinate lyase (EC 4.3.2.2). Genes: purB (BH09690, A0A0R4J8W3)
  N(6)-(1,2-dicarboxyethyl)-AMP = fumarate + AMP [RHEA:16853]
  (2S)-2-[5-amino-1-(5-phospho-beta-D-ribosyl)imidazole-4-carboxamido]succinate = 5-amino-1-(5-phospho-beta-D-ribosyl)imidazole-4-carboxamide + fumarate [RHEA:23920]
